MapMan bin: Protein biosynthesis > ribosome biogenesis > rRNA biosynthesis > rRNA transcription > rDNA transcriptional regulator (NOF1)
Species: Beta vulgaris
Database: MapMan bin assignment (PLAZA 5.0)
Identifier: 17.1.1.1.2
Parent bin: Protein biosynthesis > ribosome biogenesis > rRNA biosynthesis > rRNA transcription

Genes assigned to this bin (2):
- EL10Ac2g02594
- EL10As14g24084
